Organism: Homo sapiens

Predicted complexes listed under this subunit:
1. FTSJ3, [this subunit] [hu.MAP2]
2. [this subunit], ARGLU1 [hu.MAP2]
3. DNTTIP2, [this subunit] [hu.MAP3]
4. [this subunit], RBM28, RRP15 [hu.MAP2]
5. DDX54, [this subunit], ARGLU1, NOC2L, RBM19 [hu.MAP2]

Subunit: NIFK